A KEGG organism pathway
Organism: Neisseria dentiae (Prokaryotes > Bacteria > Betaproteobacteria > Neisseria)
The steps and any description are KEGG's general ones. This genome's genes are matched to them by orthology.

Genes:
  secY (H3L92_12720): preprotein translocase subunit SecY [K03076]
  secE (H3L92_10755): preprotein translocase subunit SecE [K03073]
  secG (H3L92_12850): preprotein translocase subunit SecG [K03075]
  secD (H3L92_04065): protein translocase subunit SecD [K03072]
  secF (H3L92_04060): protein translocase subunit SecF [K03074]
  yajC (H3L92_04070): preprotein translocase subunit YajC [K03210]
  yidC (H3L92_12985): membrane protein insertase YidC [K03217]
  secA (H3L92_08615): preprotein translocase subunit SecA [K03070; EC 7.4.2.8]
  secB (H3L92_12560): protein-export chaperone SecB [K03071]
  ffh (H3L92_00475): signal recognition particle protein [K03106; EC 3.6.5.4]
  ffs (H3L92_07215): signal recognition particle sRNA small type [K01983]
  ftsY (H3L92_11015): signal recognition particle-docking protein FtsY [K03110]
  tatA (H3L92_06115): Sec-independent protein translocase subunit TatA [K03116]
  tatB (H3L92_06110): twin-arginine translocase subunit TatB [K03117]
  tatC (H3L92_06105): twin-arginine translocase subunit TatC [K03118]
  lepB (H3L92_04405): signal peptidase I [K03100; EC 3.4.21.89]
  H3L92_01425: lipoprotein signal peptidase [K03101; EC 3.4.23.36]

The pathway described above: Protein export - Neisseria dentiae
KEGG pathway ndn03060
Class: Genetic Information Processing > Folding, sorting and degradation

The protein export is the active transport of proteins from the cytoplasm to the exterior of the cell, or to the periplasmic compartment in Gram-negative bacteria. The sec dependent pathway is the general protein export system that transports newly synthesized proteins into or across the cell membrane. The translocation channel is formed from a conserved trimeric membrane protein complex, called the Sec61/SecY complex. The twin-arginine translocation (Tat) pathway is another protein transport system that transports folded proteins in bacteria, archaea, and chloroplasts. Many Tat systems comprise three functionally different membrane proteins, TatA, TatB, and TatC, but TatA and TatE seem to have overlapping functions, with TatA having by far the more important role.
